L-histidine biosynthesis in Hungatella effluvii

Class: Amino-acid biosynthesis. Proteins placed by automatic annotation (unreviewed entries).

Sub-pathway: L-histidine from 5-phospho-alpha-D-ribose 1-diphosphate
Step 1 of 9: ATP phosphoribosyltransferase (EC 2.4.2.17). Genes: hisG (DFR60_106159, A0A2V3Y4G9)
  1-(5-phospho-beta-D-ribosyl)-ATP + diphosphate = 5-phospho-alpha-D-ribose 1-diphosphate + ATP [RHEA:18473]
Step 3 of 9: phosphoribosyl-AMP cyclohydrolase (EC 3.5.4.19); phosphoribosyl-ATP diphosphatase (EC 3.6.1.31). Genes: hisI (DFR60_106155, A0A2V3Y4A1)
  1-(5-phospho-beta-D-ribosyl)-5'-AMP + H2O = 1-(5-phospho-beta-D-ribosyl)-5-[(5-phospho-beta-D-ribosylamino)methylideneamino]imidazole-4-carboxamide [RHEA:20049]
  1-(5-phospho-beta-D-ribosyl)-ATP + H2O = 1-(5-phospho-beta-D-ribosyl)-5'-AMP + diphosphate + H(+) [RHEA:22828]
Step 4 of 9: 1-(5-phosphoribosyl)-5-[(5-phosphoribosylamino)methylideneamino]imidazole-4-carboxamide isomerase (EC 5.3.1.16). Genes: hisA (DFR60_106156, A0A2V3Y5D9)
  1-(5-phospho-beta-D-ribosyl)-5-[(5-phospho-beta-D-ribosylamino)methylideneamino]imidazole-4-carboxamide = 5-[(5-phospho-1-deoxy-D-ribulos-1-ylimino)methylamino]-1-(5-phospho-beta-D-ribosyl)imidazole-4-carboxamide [RHEA:15469]
Step 5 of 9: imidazole glycerol-phosphate synthase (EC 4.3.2.10). Genes: hisF (DFR60_112159, A0A2V3XZE6)
  5-[(5-phospho-1-deoxy-D-ribulos-1-ylimino)methylamino]-1-(5-phospho-beta-D-ribosyl)imidazole-4-carboxamide + L-glutamine = D-erythro-1-(imidazol-4-yl)glycerol 3-phosphate + 5-amino-1-(5-phospho-beta-D-ribosyl)imidazole-4-carboxamide + L-glutamate + H(+) [RHEA:24793]
Step 5 of 9: imidazole glycerol-phosphate synthase (EC 4.3.2.10); glutaminase (EC 3.5.1.2). Genes: hisH (DFR60_112160, A0A2V3XZF9)
  5-[(5-phospho-1-deoxy-D-ribulos-1-ylimino)methylamino]-1-(5-phospho-beta-D-ribosyl)imidazole-4-carboxamide + L-glutamine = D-erythro-1-(imidazol-4-yl)glycerol 3-phosphate + 5-amino-1-(5-phospho-beta-D-ribosyl)imidazole-4-carboxamide + L-glutamate + H(+) [RHEA:24793]
  L-glutamine + H2O = L-glutamate + NH4(+) [RHEA:15889]
Step 6 of 9: imidazoleglycerol-phosphate dehydratase (EC 4.2.1.19). Genes: hisB (DFR60_106157, A0A2V3YID3)
  D-erythro-1-(imidazol-4-yl)glycerol 3-phosphate = 3-(imidazol-4-yl)-2-oxopropyl phosphate + H2O [RHEA:11040]
Step 7 of 9: histidinol-phosphate transaminase (EC 2.6.1.9). Genes: hisC (DFR60_103121, A0A2V3Y809)
  L-histidinol phosphate + 2-oxoglutarate = 3-(imidazol-4-yl)-2-oxopropyl phosphate + L-glutamate [RHEA:23744]
Step 8 of 9: histidinol-phosphatase (EC 3.1.3.15). Genes: DFR60_109102 (A0A2V3Y2I7), DFR60_107122 (A0A2V3Y2J6)
  L-histidinol phosphate + H2O = L-histidinol + phosphate [RHEA:14465]
Step 9 of 9: histidinol dehydrogenase (EC 1.1.1.23). Genes: hisD (DFR60_106158, A0A2V3Y483)
  L-histidinol + 2 NAD(+) + H2O = L-histidine + 2 NADH + 3 H(+) [RHEA:20641]

Not placed at a step:
Other members. Genes: hisZ (DFR60_106160, A0A2V3Y772)
